Organism: Pelecanoides urinatrix. Proteins placed by automatic annotation (unreviewed entries).

Sub-pathway: (R)-mevalonate from acetyl-CoA
Step 2 of 3: hydroxymethylglutaryl-CoA synthase (EC 2.3.3.10). Genes: Hmgcs1_0 (PELURI_R13176, A0A7L3BLF3), Hmgcs2 (PELURI_R03217, A0A7L3CB46), Hmgcs1_1 (PELURI_R08723, A0A7L3CM25)
  acetoacetyl-CoA + acetyl-CoA + H2O = (3S)-3-hydroxy-3-methylglutaryl-CoA + CoA + H(+) [RHEA:10188]
Step 3 of 3: hydroxymethylglutaryl-CoA reductase (NADPH) (EC 1.1.1.34). Genes: Hmgcr (PELURI_R04265, A0A7L3BZS5)
  (R)-mevalonate + 2 NADP(+) + CoA = (3S)-3-hydroxy-3-methylglutaryl-CoA + 2 NADPH + 2 H(+) [RHEA:15989]

Pathway: (R)-mevalonate biosynthesis (metabolic intermediate biosynthesis) in Pelecanoides urinatrix.
